One subsystem of EMBL GEMs Ruminococcaceae bacterium KHP2, a genome-scale metabolic model of Ruminococcaceae bacterium KHP2: 3 reactions and 1 gene.
The model file names no subsystems; reactions are grouped by the subsystem or pathway that their identifiers have in BiGG, VMH, KEGG or MetaCyc, so a group may be only a fragment of its pathway.

reaction | equation | compartment | EC | gene rule | PMID
L-2,3,4,5-tetrahydrodipicolinate N2-acetyltransferase | Acetyl-CoA + H2O + 2,3,4,5-Tetrahydrodipicolinate => CoA + N-Acetyl-L-2-amino-6-oxopimelate | cytosol | 2.3.1.89 | - | -
E N-acetyl-L,L-diaminopimelate aminotransferase | L-Glutamate + N-Acetyl-L-2-amino-6-oxopimelate <=> 2-Oxoglutarate + N6-Acetyl-LL-2,6-diaminoheptanedioate | cytosol | 2.6.1.- | WP_084329136.1 | -
N-acetyl-L,L-diaminopimelate deacetylase | H2O + N6-Acetyl-LL-2,6-diaminoheptanedioate <=> LL-2,6-Diaminoheptanedioate + Acetate | cytosol | 3.5.1.47 | - | -

Subsystem: Lysine biosynthesis